# RNA processing > RNA splicing > spliceosome-associated non-snRNP MOS4-associated complex (MAC) > associated components > MAC5 component

Organism: Chondrus crispus
Source: MapMan bin assignment (Mercator4 X4, Ensembl Plants 39)

Genes assigned to this bin (1):
- CHC_T00000014001 (hypothetical protein)

Identifier: 16.4.5.2.1
Parent bin: RNA processing > RNA splicing > spliceosome-associated non-snRNP MOS4-associated complex (MAC) > associated components
